One subsystem of AGORA2 Lactobacillus suebicus DSM 5007 KCTC 3549, a genome-scale metabolic model of Lactobacillus suebicus DSM 5007 KCTC 3549, version 2.01: 9 reactions and 16 genes.
Reactions are grouped by the subsystem they have in other AGORA2 strains.

1. L-arabinitol:NADP oxidoreductase, EC 1.1.1.21
   L-arabinitol + NADP+ <-> L-arabinose + H+ + NADPH  (cytoplasm)
   Genes: GSK_RS08375 or GSK_RS01040 or GSK_RS11355 or GSK_RS06590 or GSK_RS07480 or GSK_RS02620

2. L-arabinose isomerase, EC 5.3.1.4
   L-arabinose <-> L-Ribulose  (cytoplasm)
   Genes: GSK_RS02630

3. glucuronate isomerase (D-glucuronate), EC 5.3.1.12
   D-glucuronate <-> D-Fructuronate  (cytoplasm)
   Genes: GSK_RS01900 or GSK_RS02445

4. Mannonate oxidoreductase, EC 1.1.1.57
   D-Mannonate + NAD+ <-> D-Fructuronate + H+ + NADH  (cytoplasm)
   Genes: GSK_RS02485

5. glucuronate isomerase (D-galacturonate), EC 5.3.1.12
   D-Galacturonate <-> D-Tagaturonate  (cytoplasm)
   Genes: GSK_RS02445 or GSK_RS01900

6. D-mannonate hydrolyase, EC 4.2.1.8
   D-Mannonate -> 2-Dehydro-3-deoxy-D-gluconate + H2O  (cytoplasm)
   Genes: GSK_RS02420

7. 2-dehydro-3-deoxygluconokinase, EC 2.7.1.178, 2.7.1.45
   2-Dehydro-3-deoxy-D-gluconate + ATP -> 2-Dehydro-3-deoxy-D-gluconate 6-phosphate + ADP + H+  (cytoplasm)
   Genes: GSK_RS05510

8. L-ribulose-phosphate 4-epimerase, EC 5.1.3.4
   L-Ribulose 5-phosphate <-> D-xylulose 5-phosphate(2-)  (cytoplasm)
   Genes: GSK_RS00870 or GSK_RS02600

9. xylose isomerase, EC 5.3.1.5
   aldehydo-D-xylose <-> D-xylulose  (cytoplasm)
   Genes: GSK_RS08445 or GSK_RS03385

Subsystem: Pentose and glucuronate interconversions